Hopanoid biosynthesis in Paraburkholderia monticola

Class: Secondary metabolite biosynthesis. Proteins placed by automatic annotation (unreviewed entries).

Other members. Genes: CI15_20830 (A0A149PI98)
